Protein homeostasis > ubiquitin-proteasome system > ubiquitin-fold protein deconjugation > ubiquitin deconjugation > UBP deubiquitinase activities > deubiquitinase (UBP6-7)
Chlamydomonas reinhardtii, MapMan bin assignment (PLAZA 5.0)

Identifier: 19.2.3.1.1.4
Parent bin: Protein homeostasis > ubiquitin-proteasome system > ubiquitin-fold protein deconjugation > ubiquitin deconjugation > UBP deubiquitinase activities

Genes assigned to this bin (1):
- CHLRE_17g726050v5 (uncharacterized protein)
